Pyridoxal 5'-phosphate biosynthesis in Promineifilum breve (SeqCode)

Class: Cofactor biosynthesis. Proteins placed by automatic annotation (unreviewed entries).

Member: pyridoxal 5'-phosphate synthase (glutamine hydrolyzing) (EC 4.3.3.6). Genes: pdxS (CFX0092_A1550, A0A160T383)
  aldehydo-D-ribose 5-phosphate + D-glyceraldehyde 3-phosphate + L-glutamine = pyridoxal 5'-phosphate + L-glutamate + phosphate + 3 H2O + H(+) [RHEA:31507]
Member: pyridoxal 5'-phosphate synthase (glutamine hydrolyzing) (EC 4.3.3.6); glutaminase (EC 3.5.1.2). Genes: pdxT (CFX0092_A2279, A0A170PH84)
  aldehydo-D-ribose 5-phosphate + D-glyceraldehyde 3-phosphate + L-glutamine = pyridoxal 5'-phosphate + L-glutamate + phosphate + 3 H2O + H(+) [RHEA:31507]
  L-glutamine + H2O = L-glutamate + NH4(+) [RHEA:15889]
